A KEGG organism pathway
Organism: Thiothrix winogradskyi (Prokaryotes > Bacteria > other Gammaproteobacteria > Thiothrix)
Projected from a reference pathway through KEGG orthologs, so not all of it need apply to this organism.

[Reaction sequence 1 (genes listed for only part of it)]
1) D-Glyceraldehyde 3-phosphate + Pyruvate <=> 1-Deoxy-D-xylulose 5-phosphate. Pyruvate + D-Glyceraldehyde 3-phosphate <=> 1-Deoxy-D-xylulose 5-phosphate + CO2 (R05636, EC 2.2.1.7). Catalysed by 1-deoxy-D-xylulose-5-phosphate synthase: dxs (L2Y54_07510).
2) 1-Deoxy-D-xylulose 5-phosphate => 2-C-Methyl-D-erythritol 4-phosphate. 2-C-Methyl-D-erythritol 4-phosphate + NADP+ <=> 1-Deoxy-D-xylulose 5-phosphate + NADPH + H+ (R05688, EC 1.1.1.267). Catalysed by 1-deoxy-D-xylulose-5-phosphate reductoisomerase: ispC (L2Y54_18895).
3) 2-C-Methyl-D-erythritol 4-phosphate => 4-(Cytidine 5'-diphospho)-2-C-methyl-D-erythritol. 2-C-Methyl-D-erythritol 4-phosphate + CTP <=> 4-(Cytidine 5'-diphospho)-2-C-methyl-D-erythritol + Diphosphate (R05633, EC 2.7.7.60). Catalysed by 2-C-methyl-D-erythritol 4-phosphate cytidylyltransferase: ispD (L2Y54_12850).
4) 4-(Cytidine 5'-diphospho)-2-C-methyl-D-erythritol => 2-Phospho-4-(cytidine 5'-diphospho)-2-C-methyl-D-erythritol. 4-(Cytidine 5'-diphospho)-2-C-methyl-D-erythritol + ATP <=> 2-Phospho-4-(cytidine 5'-diphospho)-2-C-methyl-D-erythritol + ADP (R05634, EC 2.7.1.148). Catalysed by 4-diphosphocytidyl-2-C-methyl-D-erythritol kinase: ispE (L2Y54_19075).
5) 2-Phospho-4-(cytidine 5'-diphospho)-2-C-methyl-D-erythritol => 2-C-Methyl-D-erythritol 2,4-cyclodiphosphate. 2-Phospho-4-(cytidine 5'-diphospho)-2-C-methyl-D-erythritol <=> 2-C-Methyl-D-erythritol 2,4-cyclodiphosphate + CMP (R05637, EC 4.6.1.12). Catalysed by 2-C-methyl-D-erythritol 2,4-cyclodiphosphate synthase: ispF (L2Y54_15075).
6) 2-C-Methyl-D-erythritol 2,4-cyclodiphosphate => 1-Hydroxy-2-methyl-2-butenyl 4-diphosphate. 2-C-Methyl-D-erythritol 2,4-cyclodiphosphate + 2 Reduced ferredoxin <=> 1-Hydroxy-2-methyl-2-butenyl 4-diphosphate + H2O + 2 Oxidized ferredoxin (R08689, EC 1.17.7.1). Catalysed by (E)-4-hydroxy-3-methylbut-2-enyl-diphosphate synthase: ispG (L2Y54_10730). Alternatively: 1-Hydroxy-2-methyl-2-butenyl 4-diphosphate + H2O + Oxidized flavodoxin <=> 2-C-Methyl-D-erythritol 2,4-cyclodiphosphate + Reduced flavodoxin (R10859, EC 1.17.7.3). Catalysed by (E)-4-hydroxy-3-methylbut-2-enyl-diphosphate synthase: ispG.
7) 1-Hydroxy-2-methyl-2-butenyl 4-diphosphate => Isopentenyl diphosphate. 1-Hydroxy-2-methyl-2-butenyl 4-diphosphate + 2 Reduced ferredoxin + 2 H+ <=> Isopentenyl diphosphate + 2 Oxidized ferredoxin + H2O (R05884, EC 1.17.7.4). Catalysed by 4-hydroxy-3-methylbut-2-en-1-yl diphosphate reductase: ispH (L2Y54_04650).
8) Isopentenyl diphosphate <=> Dimethylallyl diphosphate. Reaction R01123. No gene is listed for this step.

[Reaction sequence 2]
1) Dimethylallyl diphosphate + Isopentenyl diphosphate => Geranyl diphosphate. Dimethylallyl diphosphate + Isopentenyl diphosphate <=> Diphosphate + Geranyl diphosphate (R01658, EC 2.5.1.1). Catalysed by geranylgeranyl diphosphate synthase, type II: ispA (L2Y54_07505).
2) Geranyl diphosphate + Isopentenyl diphosphate => trans,trans-Farnesyl diphosphate. Geranyl diphosphate + Isopentenyl diphosphate <=> Diphosphate + trans,trans-Farnesyl diphosphate (R02003, EC 2.5.1.10). Catalysed by geranylgeranyl diphosphate synthase, type II: ispA.
3) trans,trans-Farnesyl diphosphate + Isopentenyl diphosphate => Geranylgeranyl diphosphate. trans,trans-Farnesyl diphosphate + Isopentenyl diphosphate <=> Diphosphate + Geranylgeranyl diphosphate (R02061, EC 2.5.1.29). Catalysed by geranylgeranyl diphosphate synthase, type II: ispA.

[Further reactions]
- Acetyl-CoA <=> Acetoacetyl-CoA. 2 Acetyl-CoA <=> CoA + Acetoacetyl-CoA (R00238, EC 2.3.1.9). Catalysed by acetyl-CoA C-acetyltransferase: L2Y54_07950, L2Y54_16880.
- trans-Anhydromevalonate 5-phosphate => Isopentenyl phosphate. trans-Anhydromevalonate 5-phosphate <=> Isopentenyl phosphate + CO2 (R12895, EC 4.1.1.126). Catalysed by flavin prenyltransferase: L2Y54_09225.
- 1-Hydroxy-2-methyl-2-butenyl 4-diphosphate => Dimethylallyl diphosphate. Dimethylallyl diphosphate + 2 Oxidized ferredoxin + H2O <=> 1-Hydroxy-2-methyl-2-butenyl 4-diphosphate + 2 Reduced ferredoxin + 2 H+ (R08210, EC 1.17.7.4). Catalysed by 4-hydroxy-3-methylbut-2-en-1-yl diphosphate reductase: ispH.
- trans,trans-Farnesyl diphosphate => di-trans,poly-cis-Undecaprenyl diphosphate. trans,trans-Farnesyl diphosphate + 8 Isopentenyl diphosphate <=> di-trans,poly-cis-Undecaprenyl diphosphate + 8 Diphosphate (R06447, EC 2.5.1.31). Catalysed by undecaprenyl diphosphate synthase: uppS (L2Y54_18905).
- trans,trans-Farnesyl diphosphate => all-trans-Octaprenyl diphosphate. trans,trans-Farnesyl diphosphate + 5 Isopentenyl diphosphate <=> all-trans-Octaprenyl diphosphate + 5 Diphosphate (R09248, EC 2.5.1.90). Catalysed by octaprenyl-diphosphate synthase: ispB (L2Y54_04935).
- S-Farnesyl protein => Protein C-terminal S-farnesyl-L-cysteine. S-Farnesyl protein + H2O <=> Protein C-terminal S-farnesyl-L-cysteine + Peptide (R09845, EC 3.4.24.84). Catalysed by STE24 endopeptidase: L2Y54_06110.

The pathway described above: Terpenoid backbone biosynthesis - Thiothrix winogradskyi
KEGG pathway twn00900
Class: Metabolism > Metabolism of terpenoids and polyketides
